EMBL GEMs Paenibacillus donghaensis KCTC 13049: Alanine and Aspartate Metabolism
Organism: Paenibacillus donghaensis KCTC 13049
8 reactions and 11 genes.
The model file names no subsystems; reactions are grouped by the subsystem or pathway that their identifiers have in BiGG, VMH, KEGG or MetaCyc, so a group may be only a fragment of its pathway.

1. Alanine racemase, EC 5.1.1.1
   L-Alanine <-> D-Alanine  (cytosol)
   Genes: WP_087913482.1

2. L-alanine transaminase, EC 2.6.1.2
   2-Oxoglutarate + L-Alanine <-> L-Glutamate + Pyruvate  (cytosol)
   Genes: WP_087913631.1 or WP_087914035.1 or WP_087918532.1

3. Aspartate transaminase, EC 2.6.1.1
   2-Oxoglutarate + L-Aspartate <-> L-Glutamate + Oxaloacetate  (cytosol)
   Genes: WP_087916387.1 or WP_087916492.1 or WP_087917524.1 or WP_087917909.1

4. Aspartate semialdehyde dehydrogenase  irreversible, EC 1.2.1.11
   4-Phospho-L-aspartate + H+ + NADPH -> L-Aspartate 4-semialdehyde + NADP+ + Phosphate  (cytosol)
   Genes: WP_087915140.1

5. L-asparaginase, EC 3.5.1.38
   L-Asparagine + H2O -> L-Aspartate + Ammonium  (periplasm)
   Genes: WP_087916796.1

6. L-asparaginase, EC 3.5.1.38
   L-Asparagine + H2O -> L-Aspartate + Ammonium  (cytosol)
   Genes: WP_087916796.1

7. Asparagine synthase (glutamine-hydrolysing), EC 6.3.5.4
   L-Aspartate + ATP + L-Glutamine + H2O -> AMP + L-Asparagine + L-Glutamate + H+ + Diphosphate  (cytosol)
   Genes: WP_087917822.1

8. Asparagine synthetase, EC 6.3.1.1
   L-Aspartate + ATP + Ammonium -> AMP + L-Asparagine + H+ + Diphosphate  (cytosol)
   Genes: WP_087916796.1